Starch and sucrose metabolism in Sediminibacterium salmoneum NBRC 103935
Subsystem of AGORA2 Sediminibacterium salmoneum NBRC 103935, a genome-scale metabolic model of Sediminibacterium salmoneum NBRC 103935, version 2.01. It holds 12 reactions and 6 genes.

1. Amylomaltase (maltotriose), EC 2.4.1.25
   Maltose + maltotriose -> D-glucose + Maltotetraose  (cytosol)
   Genes: P767_RS0105585
   MetaNetX MNXR94163

2. beta-glucosidase (methyl-alpha-D-glucoside), EC 3.2.1.21
   H2O + alpha-Methyl-D-glucoside <-> D-glucose + methanol  (cytosol)
   Genes: P767_RS0104935 or P767_RS0111200
   MetaNetX MNXR94312

3. beta-glucosidase, EC 3.2.1.21
   H2O + beta-Methylglucoside <-> D-glucose + methanol  (cytosol)
   Genes: P767_RS0104935 or P767_RS0111200
   MetaNetX MNXR94313

4. Amylomaltase (maltotetraose), EC 2.4.1.25
   Maltose + Maltotetraose -> D-glucose + maltopentaose  (cytosol)
   Genes: P767_RS0105585
   MetaNetX MNXR94164

5. Amylomaltase (maltopentaose), EC 2.4.1.25
   Maltose + maltopentaose -> D-glucose + Maltohexaose  (cytosol)
   Genes: P767_RS0105585
   MetaNetX MNXR94165

6. Amylomaltase (maltohexaose), EC 2.4.1.25
   Maltose + Maltohexaose -> D-glucose + maltoheptaose  (cytosol)
   Genes: P767_RS0105585
   MetaNetX MNXR94166

7. 1,4-beta-D-Glucan glucohydrolase, EC 3.2.1.21
   cellobiose + H2O -> 2 D-glucose  (cytosol)
   Genes: P767_RS0104935 or P767_RS0111200
   MetaNetX MNXR6106

8. beta-fructofuranosidase, EC 3.2.1.26
   H2O + Sucrose 6-phosphate -> D-Fructose + D-Glucose 6-phosphate  (cytosol)
   Genes: P767_RS16815
   MetaNetX MNXR82862

9. glycogen synthase (ADPGlc), EC 2.4.1.21
   ADP alpha-D-glucoside(2-) -> ADP + Glycogen + H+  (cytosol)
   Genes: P767_RS0106250
   MetaNetX MNXR80378

10. glycogen phosphorylase
   Glycogen + phosphate -> D-Glucose 1-phosphate  (cytosol)
   Genes: P767_RS0103970
   MetaNetX MNXR93939

11. Alpha-Glucosidase, EC 3.2.1.20
   H2O + Maltose -> 2 D-glucose  (cytosol)
   KEGG R00028; MetaNetX MNXR101350

12. Alpha, Alpha-Trehalase, EC 3.2.1.28
   H2O + Trehalose -> 2 D-glucose  (cytosol)
   KEGG R06103; MetaNetX MNXR95163